Short day regulated expression of florigens

Organism: Vicia faba var. faba
Source: Plant Reactome R-VFA-8934108; GO: inflorescence development (GO:0010229)

Inferred computationally, by protein orthology, from the curated rice pathway; names of forms and residue numbers follow that pathway's proteins.

Parent pathway: Inflorescence development

Steps, following the curated links (steps without a link are placed after those that make their inputs):

Step 1. Formation of LC2:VIL2 complex
Vfaba.Hedin2.R1.4g215560 + Homologues of VIL2 => LC2:VIL2
Takes place in: nucleoplasm
Where:
  Homologues of VIL2 = any of Vfaba.Hedin2.R1.6g189560, Vfaba.Hedin2.R1.1g160480
  LC2:VIL2 = complex of Vfaba.Hedin2.R1.4g215560, Homologues of VIL2

Step 2. Expression of LF
Outputs: Vfaba.Hedin2.R1.5g010480
Takes place in: nucleoplasm
Negative regulators: LC2:VIL2

Step 3. Expression of Hd1 under short day photoperiod
Outputs: Vfaba.Hedin2.R1.Ung021800
Takes place in: nucleoplasm
Negative regulators: Vfaba.Hedin2.R1.5g010480
Next: step 4

Step 4. Expression of Ghd8 under short day photoperiod
Outputs: Vfaba.Hedin2.R1.6g150960
Takes place in: nucleoplasm
Positive regulators: Vfaba.Hedin2.R1.Ung021800

Step 5. Homodimerization of HAF1
2 Vfaba.Hedin2.R1.3g223480 => HAF1 homodimer
Takes place in: nucleoplasm
Where:
  HAF1 homodimer = complex of 2 Vfaba.Hedin2.R1.3g223480

Step 6. Binding of HAF1 to Hd1
HAF1 homodimer + Vfaba.Hedin2.R1.Ung021800 => Hd1:HAF1
Takes place in: nucleoplasm
Enzyme or catalyst: HAF1 homodimer, ubiquitin protein ligase activity
Where:
  Hd1:HAF1 = complex of HAF1 homodimer, Vfaba.Hedin2.R1.Ung021800

Step 7. Ubiquitin mediated degradation of Hd1
Hd1:HAF1 => Vfaba.Hedin2.R1.Ung021800 {ubiquitinylated lysine}
Takes place in: nucleoplasm

Step 8. Expression of COL13
Outputs: Vfaba.Hedin2.R1.5g159360
Takes place in: nucleoplasm
Positive regulators: Vfaba.Hedin2.R1.1g432440

Step 9. Expression of MADS50 (ABA-independent)
Outputs: Vfaba.Hedin2.R1.4g033680
Takes place in: nucleoplasm
Positive regulators: Mild drought [cytosol]

Participating genes (10): Vfaba.Hedin2.R1.1g160480, Vfaba.Hedin2.R1.1g432440, Vfaba.Hedin2.R1.3g223480, Vfaba.Hedin2.R1.4g033680, Vfaba.Hedin2.R1.4g215560, Vfaba.Hedin2.R1.5g010480, Vfaba.Hedin2.R1.5g159360, Vfaba.Hedin2.R1.6g150960, Vfaba.Hedin2.R1.6g189560, Vfaba.Hedin2.R1.Ung021800